# Lipid metabolism > phytosterol biosynthesis > plant sterol pathway > delta7-sterol C-5 desaturase

Organism: Prasinoderma coloniale
Source: MapMan bin assignment (PLAZA 5.0)

Genes assigned to this bin (1):
- PRCOL_00003571

Identifier: 5.5.1.5
Parent bin: Lipid metabolism > phytosterol biosynthesis > plant sterol pathway
